Organism: Petunia axillaris
Source: MapMan bin assignment (PLAZA 5.0)

Genes assigned to this bin (1):
- Peaxi162Scf00108g01317

MapMan bin: RNA processing > RNA modification > N6-threonylcarbamoylation > KEOPS/EKC threonylcarbamoyl-AMP synthase complex > component KAE1
Identifier: 16.5.2.2.1
Parent bin: RNA processing > RNA modification > N6-threonylcarbamoylation > KEOPS/EKC threonylcarbamoyl-AMP synthase complex
